UMP biosynthesis via de novo pathway in Kluyvera georgiana ATCC 51603

Class: Pyrimidine metabolism. Proteins placed by automatic annotation (unreviewed entries).

Sub-pathway: (S)-dihydroorotate from bicarbonate
Step 1 of 3: carbamoyl-phosphate synthase (glutamine-hydrolyzing) (EC 6.3.5.5); glutaminase (EC 3.5.1.2). Genes: carA (M989_03451, A0A1B7JPJ8)
  hydrogencarbonate + L-glutamine + 2 ATP + H2O = carbamoyl phosphate + L-glutamate + 2 ADP + phosphate + 2 H(+) [RHEA:18633]
  L-glutamine + H2O = L-glutamate + NH4(+) [RHEA:15889]
Step 1 of 3: carbamoyl-phosphate synthase (glutamine-hydrolyzing) (EC 6.3.5.5); carbamoyl-phosphate synthase (ammonia) (EC 6.3.4.16). Genes: carB (M989_03452, A0A1B7JP19)
  hydrogencarbonate + L-glutamine + 2 ATP + H2O = carbamoyl phosphate + L-glutamate + 2 ADP + phosphate + 2 H(+) [RHEA:18633]
  hydrogencarbonate + NH4(+) + 2 ATP = carbamoyl phosphate + 2 ADP + phosphate + 2 H(+) [RHEA:18029]
Step 2 of 3: aspartate carbamoyltransferase (EC 2.1.3.2). Genes: pyrB (M989_03264, A0A1B7JQC3)
  carbamoyl phosphate + L-aspartate = N-carbamoyl-L-aspartate + phosphate + H(+) [RHEA:20013]
Step 3 of 3: dihydroorotase (EC 3.5.2.3). Genes: pyrC (M989_04469, A0A1B7JBN0)
  (S)-dihydroorotate + H2O = N-carbamoyl-L-aspartate + H(+) [RHEA:24296]

Sub-pathway: orotate from (S)-dihydroorotate (quinone route)
Step 1 of 1: dihydroorotate dehydrogenase (quinone) (EC 1.3.5.2). Genes: pyrD (M989_04332, A0A1B7JDK1)
  (S)-dihydroorotate + a quinone = orotate + a quinol [RHEA:30187]

Sub-pathway: UMP from orotate
Step 1 of 2: orotate phosphoribosyltransferase (EC 2.4.2.10). Genes: pyrE (M989_00269, A0A1B7K852)
  orotidine 5'-phosphate + diphosphate = orotate + 5-phospho-alpha-D-ribose 1-diphosphate [RHEA:10380]
Step 2 of 2: orotidine-5'-phosphate decarboxylase (EC 4.1.1.23). Genes: pyrF (M989_02616, A0A1B7JWL3)
  orotidine 5'-phosphate + H(+) = UMP + CO2 [RHEA:11596]
